Organism: Jeotgalicoccus saudimassiliensis. Proteins placed by automatic annotation (unreviewed entries).

Sub-pathway: 7,8-dihydroneopterin triphosphate from GTP
Step 1 of 1: GTP cyclohydrolase I (EC 3.5.4.16). Genes: folE2 (BN1048_01866, A0A078MDR5)
  GTP + H2O = 7,8-dihydroneopterin 3'-triphosphate + formate + H(+) [RHEA:17473]

Pathway: 7,8-dihydroneopterin triphosphate biosynthesis (cofactor biosynthesis) in Jeotgalicoccus saudimassiliensis.
